Gastrulation

Organism: Gallus gallus
Source: Reactome R-GGA-9758941; GO: gastrulation (GO:0007369)

Inferred computationally, by protein orthology, from the curated human pathway; names of forms and residue numbers follow that pathway's proteins.

Part of: Developmental Biology
Contains the pathways:
- Specification of the neural plate border

PMID: 33199445, 35077679, 14756329, 34168324, 24954643, 34294089, 32473204, 34417090, 33484705

Genes (sub-pathways included) (3): TFAP2A, TFAP2B, TFAP2C